Organism: Selaginella moellendorffii
Source: MapMan bin assignment (PLAZA 5.0)

Genes assigned to this bin (1):
- SMO356G0325

MapMan bin: Coenzyme metabolism > chlorophyll metabolism > chlorophyll biosynthesis > magnesium-chelatase complex > component CHLI
Identifier: 7.13.1.1.3
Parent bin: Coenzyme metabolism > chlorophyll metabolism > chlorophyll biosynthesis > magnesium-chelatase complex
